Tricarboxylic acid cycle in Sulfuritalea hydrogenivorans sk43H

Class: Carbohydrate metabolism. Proteins placed by automatic annotation (unreviewed entries).

Sub-pathway: isocitrate from oxaloacetate
Step 1 of 2: citrate synthase (unknown stereospecificity) (EC 2.3.3.16); citrate (Si)-synthase (EC 2.3.3.1). Genes: gltA (SUTH_01805, W0SF54)
  oxaloacetate + acetyl-CoA + H2O = citrate + CoA + H(+) [RHEA:16845]
Step 2 of 2: aconitate hydratase (EC 4.2.1.3); 2-methylisocitrate dehydratase (EC 4.2.1.99). Genes: SUTH_01796 (W0SI16)
  citrate = D-threo-isocitrate [RHEA:10336]
  (2S,3R)-3-hydroxybutane-1,2,3-tricarboxylate = 2-methyl-cis-aconitate + H2O [RHEA:17941]

Sub-pathway: succinate from succinyl-CoA (ligase route)
Step 1 of 1: succinate--CoA ligase (ADP-forming) (EC 6.2.1.5); succinate--CoA ligase (GDP-forming) (EC 6.2.1.4). Genes: sucC (SUTH_02803, W0SIB3), sucD (SUTH_02802, W0SIX1)
  succinate + ATP + CoA = succinyl-CoA + ADP + phosphate [RHEA:17661]
  GTP + succinate + CoA = succinyl-CoA + GDP + phosphate [RHEA:22120]

Sub-pathway: fumarate from succinate (eukaryal route)
Step 1 of 1: succinate dehydrogenase (EC 1.3.5.1). Genes: SUTH_01802 (W0SED4)
  a quinone + succinate = fumarate + a quinol [RHEA:40523]

Not placed at a step:
Other members. Genes: SUTH_01801 (W0SI22)
